Lipid metabolism > phytosterol metabolism > plant sterol pathway > cyclopropylsterol isomerase (CPI)
Lotus japonicus, MapMan bin assignment (MapMan store resource 543)

Identifier: 5.5.1.8
Parent bin: Lipid metabolism > phytosterol metabolism > plant sterol pathway

Genes assigned to this bin (1):
- lotjagi1g1v0237300
